MapMan bin: RNA processing > organelle machinery > pre-mRNA splicing > plastidial RNA splicing > splicing factor (OTP51)
Species: Davidia involucrata
Database: MapMan bin assignment (PLAZA 5.0)
Identifier: 16.11.4.1.4
Parent bin: RNA processing > organelle machinery > pre-mRNA splicing > plastidial RNA splicing

Genes assigned to this bin (2):
- Dinv23594
- Dinv42121
